Organism: Sphingorhabdus contaminans. Proteins placed by automatic annotation (unreviewed entries).

Sub-pathway: pyridoxine 5'-phosphate from D-erythrose 4-phosphate
Step 4 of 5: 4-hydroxythreonine-4-phosphate dehydrogenase (EC 1.1.1.262). Genes: pdxA (FOM92_02530, A0A553WI07)
  4-(phosphooxy)-L-threonine + NAD(+) = 3-amino-2-oxopropyl phosphate + CO2 + NADH [RHEA:32275]
Step 5 of 5: pyridoxine 5'-phosphate synthase (EC 2.6.99.2). Genes: pdxJ (FOM92_12000, A0A553WB14)
  3-amino-2-oxopropyl phosphate + 1-deoxy-D-xylulose 5-phosphate = pyridoxine 5'-phosphate + phosphate + 2 H2O + H(+) [RHEA:15265]

Pathway: pyridoxine 5'-phosphate biosynthesis (cofactor biosynthesis) in Sphingorhabdus contaminans.
